Protein export - Zhongshania aliphaticivorans
KEGG pathway zal03060
Organism: Zhongshania aliphaticivorans (Prokaryotes > Bacteria > other Gammaproteobacteria > Zhongshania)
Derived from the reference map by orthology, which does not show that the pathway is active here.
Only part of this genome's gene assignments is listed here.
Class: Genetic Information Processing > Folding, sorting and degradation

Genes
  ffs (AZF00_07690): signal recognition particle 4.5S RNA [K01983]
  secA (AZF00_14525): preprotein translocase subunit SecA [K03070; EC 7.4.2.8]
  AZF00_01565: preprotein translocase subunit SecB [K03071]
  secD (AZF00_07405): preprotein translocase subunit SecD [K03072]
  AZF00_02080: preprotein translocase subunit SecE [K03073]
  secY (AZF00_02240): preprotein translocase subunit SecY [K03076]
  AZF00_07190: S26 family signal peptidase [K03100; EC 3.4.21.89]
  AZF00_14250: signal peptidase II [K03101; EC 3.4.23.36]
  AZF00_07360: RNA-binding protein [K03106; EC 3.6.5.4]
  AZF00_18700: membrane protein insertase YidC [K03217]
